A KEGG organism pathway
Organism: Mycolicibacillus parakoreensis (Prokaryotes > Bacteria > Actinomycetota > Mycolicibacillus)
Projected from a reference pathway through KEGG orthologs, so not all of it need apply to this organism.

## Reactions
  Propanoyl-CoA <=> Propenoyl-CoA. Propanoyl-CoA + Oxygen <=> Propenoyl-CoA + Hydrogen peroxide (R12356, EC 1.3.3.6). Catalysed by acyl-CoA oxidase: MIU77_06375.
  Propenoyl-CoA <=> 3-Hydroxypropionyl-CoA. 3-Hydroxypropionyl-CoA <=> Propenoyl-CoA + H2O (R03045, EC 4.2.1.17). Catalysed by enoyl-CoA hydratase: MIU77_04060, MIU77_05690, MIU77_09500, MIU77_12960; 3-hydroxyacyl-CoA dehydrogenase / enoyl-CoA hydratase / 3-hydroxybutyryl-CoA epimerase: MIU77_03115.
  3-Oxopropanoate => Acetyl-CoA. 3-Oxopropanoate + CoA + NAD+ <=> Acetyl-CoA + CO2 + NADH + H+ (R00705, EC 1.2.1.18, 1.2.1.27). Catalysed by malonate-semialdehyde dehydrogenase (acetylating) / methylmalonate-semialdehyde dehydrogenase: MIU77_14835.
  3-Oxopropanoate => Acetyl-CoA. 3-Oxopropanoate + CoA + NADP+ <=> Acetyl-CoA + CO2 + NADPH + H+ (R00706, EC 1.2.1.18). Catalysed by malonate-semialdehyde dehydrogenase (acetylating) / methylmalonate-semialdehyde dehydrogenase: MIU77_14835.
  beta-Alanine => Pantothenate. ATP + (R)-Pantoate + beta-Alanine <=> AMP + Diphosphate + Pantothenate (R02473, EC 6.3.2.1). Catalysed by pantoate--beta-alanine ligase: panC (MIU77_01835).
  L-Aspartate => beta-Alanine. L-Aspartate <=> beta-Alanine + CO2 (R00489, EC 4.1.1.11, 4.1.1.15). Catalysed by aspartate 1-decarboxylase: MIU77_01840; glutamate decarboxylase: MIU77_14675.
  3-Aminopropanal => beta-Alanine. 3-Aminopropanal + NAD+ + H2O <=> beta-Alanine + NADH + H+ (R00904, EC 1.2.1.3). Catalysed by aldehyde dehydrogenase (NAD+): MIU77_02645, MIU77_10440, MIU77_10500, MIU77_10740, MIU77_10820, MIU77_11155, MIU77_17730.
  4-Aminobutyraldehyde => 4-Aminobutanoate. 4-Aminobutyraldehyde + NAD+ + H2O <=> 4-Aminobutanoate + NADH + H+ (R02549, EC 1.2.1.3). Catalysed by aldehyde dehydrogenase (NAD+): MIU77_02645, MIU77_10440, MIU77_10500, MIU77_10740, MIU77_10820, MIU77_11155, MIU77_17730.

## Compounds on the reference map, across all species
Acetyl-CoA; L-Aspartate; Malonyl-CoA; beta-Alanine; Propanoyl-CoA; Uracil; L-Histidine; 3-Oxopropanoate; Spermidine; 4-Aminobutanoate; Malonate; Carnosine; 5,6-Dihydrouracil; 4-Aminobutyraldehyde; Spermine; Propynoate; Pantothenate; Propenoyl-CoA; 1,3-Diaminopropane; 3-Hydroxypropanoate; N-Acetyl-beta-alanine; beta-Alanyl-N(pi)-methyl-L-histidine; beta-Alanyl-CoA; 3-Ureidopropionate; D-4'-Phosphopantothenate; Quinolinate; beta-Alanyl-L-arginine; beta-Alanyl-L-lysine; 3-Aminopropanal; 3-Hydroxypropionyl-CoA; beta-Nitropropanoate; 3-Aminopropiononitrile

The pathway described above: beta-Alanine metabolism - Mycolicibacillus parakoreensis
KEGG pathway mpak00410
Class: Metabolism > Metabolism of other amino acids

## Related pathways
  Fatty acid biosynthesis; Pyrimidine metabolism; Alanine, aspartate and glutamate metabolism; Arginine and proline metabolism; Cyanoamino acid metabolism; Propanoate metabolism; Pantothenate and CoA biosynthesis
